Glyoxylate cycle in Vreelandella subterranea

Class: Carbohydrate metabolism. Proteins placed by automatic annotation (unreviewed entries).

Sub-pathway: (S)-malate from isocitrate
Step 2 of 2: malate synthase (EC 2.3.3.9). Genes: glcB (SAMN04487958_101376, A0A1H9PRE9)
  glyoxylate + acetyl-CoA + H2O = (S)-malate + CoA + H(+) [RHEA:18181]
